A KEGG organism pathway
Organism: Equus przewalskii (Przewalski's horse) (Eukaryotes > Animals > Mammals > Perissodactyla)
Projected from a reference pathway through KEGG orthologs, so not all of it need apply to this organism.

[Reaction sequence 1]
Step 1: UDP-N-acetyl-alpha-D-glucosamine => N-Acetyl-D-mannosamine. UDP-N-acetyl-alpha-D-glucosamine + H2O <=> N-Acetyl-D-mannosamine + UDP (R00414, EC 3.2.1.183). Catalysed by bifunctional UDP-N-acetylglucosamine 2-epimerase / N-acetylmannosamine kinase: GNE (103564407).
Step 2: N-Acetyl-D-mannosamine => N-Acetyl-D-mannosamine 6-phosphate. ATP + N-Acetyl-D-mannosamine <=> ADP + N-Acetyl-D-mannosamine 6-phosphate (R02705, EC 2.7.1.60). Catalysed by bifunctional UDP-N-acetylglucosamine 2-epimerase / N-acetylmannosamine kinase: GNE.
Step 3: N-Acetyl-D-mannosamine 6-phosphate <=> N-Acetylneuraminate 9-phosphate. N-Acetylneuraminate 9-phosphate + Orthophosphate <=> N-Acetyl-D-mannosamine 6-phosphate + Phosphoenolpyruvate + H2O (R04435, EC 2.5.1.56, 2.5.1.57). Catalysed by sialic acid synthase: NANS (103550229).
Step 4: N-Acetylneuraminate 9-phosphate => N-Acetylneuraminate. N-Acetylneuraminate 9-phosphate + H2O <=> N-Acetylneuraminate + Orthophosphate (R01805, EC 3.1.3.29). Catalysed by N-acylneuraminate-9-phosphatase: NANP (103565630).
Step 5: N-Acetylneuraminate <=> CMP-N-acetylneuraminate. CTP + N-Acetylneuraminate <=> Diphosphate + CMP-N-acetylneuraminate (R01117, EC 2.7.7.43). Catalysed by N-acylneuraminate/3-deoxy-D-glycero-D-galacto-nononate cytidylyltransferase: CMAS (103554940).
Step 6: CMP-N-acetylneuraminate => CMP-N-glycoloylneuraminate. CMP-N-acetylneuraminate + 2 Ferrocytochrome b5 + Oxygen + 2 H+ <=> CMP-N-glycoloylneuraminate + 2 Ferricytochrome b5 + H2O (R01115, EC 1.14.18.2). Catalysed by CMP-N-acetylneuraminate monooxygenase: 103541420.

[Reaction sequence 2]
Step 1: GDP-mannose => GDP-4-dehydro-6-deoxy-D-mannose. GDP-mannose <=> GDP-4-dehydro-6-deoxy-D-mannose + H2O (R00888, EC 4.2.1.47). Catalysed by GDPmannose 4,6-dehydratase: GMDS (103548122).
Step 2: GDP-4-dehydro-6-deoxy-D-mannose => GDP-L-fucose. GDP-L-fucose + NADP+ <=> GDP-4-dehydro-6-deoxy-D-mannose + NADPH + H+ (R05692, EC 1.1.1.271). Catalysed by GDP-L-fucose synthase: GFUS (103561584).

[Further reactions]
* UDP-glucose => UDP-glucuronate. UDP-glucose + H2O + 2 NAD+ <=> UDP-glucuronate + 2 NADH + 2 H+ (R00286, EC 1.1.1.22). Catalysed by UDPglucose 6-dehydrogenase: UGDH (103559342).
* dTDP-glucose => dTDP-4-oxo-6-deoxy-D-glucose. dTDP-glucose <=> dTDP-4-oxo-6-deoxy-D-glucose + H2O (R06513, EC 4.2.1.46). Catalysed by dTDP-glucose 4,6-dehydratase: TGDS (103559367).
* D-Mannose 6-phosphate => 3-Deoxy-D-glycero-D-galacto-non-2-ulopyranosonate 9-phosphate. Phosphoenolpyruvate + D-Mannose 6-phosphate + H2O <=> 3-Deoxy-D-glycero-D-galacto-non-2-ulopyranosonate 9-phosphate + Orthophosphate (R11439, EC 2.5.1.132). Catalysed by sialic acid synthase: NANS.
* 3-Deoxy-D-glycero-D-galacto-non-2-ulopyranosonate => CMP-3-deoxy-D-glycero-D-galacto-non-2-ulopyranosonate. CTP + 3-Deoxy-D-glycero-D-galacto-non-2-ulopyranosonate <=> Diphosphate + CMP-3-deoxy-D-glycero-D-galacto-non-2-ulopyranosonate (R11441, EC 2.7.7.92). Catalysed by N-acylneuraminate/3-deoxy-D-glycero-D-galacto-nononate cytidylyltransferase: CMAS.
* D-Mannose 1-phosphate <=> GDP-mannose. GTP + D-Mannose 1-phosphate <=> Diphosphate + GDP-mannose (R00885, EC 2.7.7.13). Catalysed by mannose-1-phosphate guanylyltransferase: GMPPB (103553417), GMPPA (103557449).
* Ferrocytochrome b5 + N-Acetylneuraminate => Ferricytochrome b5 + N-Glycoloyl-neuraminate. N-Acetylneuraminate + 2 Ferrocytochrome b5 + Oxygen + 2 H+ <=> N-Glycoloyl-neuraminate + 2 Ferricytochrome b5 + H2O (R01803, EC 1.14.18.2). Catalysed by CMP-N-acetylneuraminate monooxygenase: 103541420.
* N-Glycoloyl-neuraminate <=> CMP-N-glycoloylneuraminate. CTP + N-Glycoloyl-neuraminate <=> Diphosphate + CMP-N-glycoloylneuraminate (R04215, EC 2.7.7.43). Catalysed by N-acylneuraminate/3-deoxy-D-glycero-D-galacto-nononate cytidylyltransferase: CMAS.
* Ferricytochrome b5 => Ferrocytochrome b5. NADH + 2 Ferricytochrome b5 <=> NAD+ + 2 Ferrocytochrome b5 + H+ (R00100, EC 1.6.2.2). Catalysed by cytochrome-b5 reductase: CYB5R4 (103546982), CYB5R2 (103547350), CYB5R1 (103555115), CYB5R3 (103560181), CYB5R5 (103564247).
* N-Acetylneuraminate => N-Acetyl-D-mannosamine. N-Acetylneuraminate <=> N-Acetyl-D-mannosamine + Pyruvate (R01811, EC 4.1.3.3). Catalysed by N-acetylneuraminate lyase: NPL (103551930).
* D-Glucose 1-phosphate <=> UDP-glucose. UTP + D-Glucose 1-phosphate <=> Diphosphate + UDP-glucose (R00289, EC 2.7.7.9). Catalysed by UTP--glucose-1-phosphate uridylyltransferase: UGP2 (103560990).
* N-Acetyl-alpha-D-glucosamine 1-phosphate => UDP-N-acetyl-alpha-D-glucosamine. UTP + N-Acetyl-alpha-D-glucosamine 1-phosphate <=> Diphosphate + UDP-N-acetyl-alpha-D-glucosamine (R00416, EC 2.7.7.23). Catalysed by UDP-N-acetylglucosamine/UDP-N-acetylgalactosamine diphosphorylase: UHMK1 (103559637), UAP1L1 (103568016).

The pathway described above: O-Antigen nucleotide sugar biosynthesis - Equus przewalskii (Przewalski's horse)
KEGG pathway epz00541
Class: Metabolism > Glycan biosynthesis and metabolism

[Modules complete in this genome]
* CMP-Neu5Ac/Neu5Gc biosynthesis, animals, UDP-GlcNAc => CMP-Neu5Ac => CMP-Neu5Gc (M00955)
* GDP-L-Fuc biosynthesis, GDP-Man => GDP-L-Fuc (M01016)
